# Vibrio furnissii PartQ-Vfurnissii-RM8376

Carbohydrate-active enzymes of this genome, by CAZy family (locus or protein name [GenBank protein]).
Taxonomy ID: 29494
Lineage: cellular organisms; Bacteria; Pseudomonadati; Pseudomonadota; Gammaproteobacteria; Vibrionales; Vibrionaceae; Vibrio
Glycoside Hydrolases (GH) in 46 proteins; GlycosylTransferases (GT) in 30 proteins; Polysaccharide Lyases (PL) in 3 proteins; Carbohydrate Esterases (CE) in 6 proteins; Auxiliary Activitys (AA) in 1 proteins; Carbohydrate-Binding Modules (CBM) in 18 proteins

GH1 (2): IUJ52_13630 [UON47866.1]; IUJ52_13925 [UON47918.1]
GH2 (1): IUJ52_00110 [UON48189.1]
GH3 (1): IUJ52_11300 (NagZ) [UON47458.1]
GH5+CBM10+CBM10 (1): IUJ52_20985 [UON50018.1]
GH5+CBM27 (1): IUJ52_20995 [UON50020.1]
GH9 (1): IUJ52_10915 [UON47387.1]
GH13 (3): IUJ52_04175 (TreC) [UON48924.1]; IUJ52_21730 [UON50146.1]; IUJ52_20955 [UON50013.1]
GH13+CBM20 (1): IUJ52_04620 [UON49005.1]
GH18+CBM5 (1): IUJ52_22860 [UON50358.1]
GH19 (1): IUJ52_22025 (TssI) [UON50200.1]
GH20 (3): IUJ52_02120 [UON48543.1]; IUJ52_11890 [UON47565.1]; IUJ52_10905 [UON47385.1]
GH23 (6): IUJ52_07260 [UON49457.1]; IUJ52_06270 (MltC) [UON49304.1]; IUJ52_13295 [UON47804.1]; IUJ52_11335 (SltY) [UON47465.1]; IUJ52_11370 [UON49653.1]; IUJ52_04385 (MltF) [UON48964.1]
GH23+CBM50+CBM50+CBM50 (1): IUJ52_11805 [UON47550.1]
GH24 (1): IUJ52_20280 [UON49885.1]
GH32 (1): IUJ52_14010 [UON47935.1]
GH36 (1): IUJ52_14695 [UON48060.1]
GH42 (1): IUJ52_01495 [UON49556.1]
GH43 (1): IUJ52_02515 [UON48617.1]
GH53 (1): IUJ52_01500 [UON48437.1]
GH73 (1): IUJ52_12005 (FlgJ) [UON47585.1]
GH77 (1): IUJ52_22945 (MalQ) [UON50375.1]
GH94 (1): IUJ52_10900 [UON47384.1]
GH102 (1): IUJ52_05040 (MltA) [UON49084.1]
GH103 (1): IUJ52_03435 [UON48792.1]
GH105 (1): IUJ52_16725 [UON50628.1]
GH130 (2): IUJ52_21015 [UON50024.1]; IUJ52_21020 [UON50025.1]
GHnc (4): IUJ52_00560 [UON48267.1]; IUJ52_05710 [UON49207.1]; IUJ52_13095 (MltG) [UON47769.1]; IUJ52_04105 [UON48915.1]
GT1 (1): IUJ52_10430 [UON47294.1]
GT2 (6): IUJ52_14085 [UON47949.1]; IUJ52_07360 [UON49475.1]; IUJ52_20480 [UON49924.1]; IUJ52_16545 [UON50596.1]; IUJ52_07470 [UON49496.1]; IUJ52_07350 [UON49473.1]
GT4 (9): IUJ52_07475 [UON49497.1]; IUJ52_07480 [UON49498.1]; IUJ52_07455 [UON49493.1]; IUJ52_20475 [UON49923.1]; IUJ52_07295 [UON49462.1]; IUJ52_07290 [UON49623.1]; IUJ52_07355 [UON49474.1]; IUJ52_20470 [UON49922.1]; IUJ52_07335 (fragment) [UON49470.1]
GT5 (1): IUJ52_14530 (GlgA) [UON49698.1]
GT9 (3): IUJ52_07445 (WaaF) [UON49491.1]; IUJ52_07465 [UON49495.1]; IUJ52_07440 [UON49490.1]
GT19 (1): IUJ52_11760 (LpxB) [UON47542.1]
GT28 (1): IUJ52_05535 (MurG) [UON49175.1]
GT30 (1): IUJ52_07450 (WaaA) [UON49492.1]
GT35 (1): IUJ52_22950 [UON50376.1]
GT51 (3): IUJ52_09670 [UON47151.1]; IUJ52_21120 (MtgA) [UON51234.1]; IUJ52_10850 (MrcB) [UON47374.1]
GT119 (2): IUJ52_05540 (FtsW) [UON49176.1]; IUJ52_04100 (RodA) [UON48914.1]
GT121 (1): IUJ52_07435 [UON49489.1]
PL2 (1): IUJ52_16645 [UON50615.1]
PL9 (1): IUJ52_16675 [UON50620.1]
PL22 (1): IUJ52_16630 [UON50612.1]
CE4 (1): IUJ52_19210 (PuuE) [UON51058.1]
CE8+CE12 (1): IUJ52_16685 [UON51151.1]
CE9 (2): IUJ52_02660 (NagA) [UON48645.1]; IUJ52_03875 (NagA) [UON48873.1]
CE11 (1): IUJ52_05510 (LpxC) [UON49170.1]
AA10+CBM5 (1): IUJ52_21940 [UON50185.1]
CBM5+GH18 (1): IUJ52_19985 [UON49831.1]
CBM34+GH13 (1): IUJ52_04580 [UON48998.1]
CBM41+CBM41+CBM48+GH13 (1): IUJ52_09335 (PulA) [UON47088.1]
CBM48+GH13 (2): IUJ52_22800 (GlgX) [UON50346.1]; IUJ52_22940 (GlgB) [UON50374.1]
CBM50 (4): IUJ52_22560 [UON50301.1]; IUJ52_05830 (NlpD) [UON49223.1]; IUJ52_22920 [UON50370.1]; IUJ52_07910 [UON46842.1]
CBM50+CBM50+CBM50 (1): IUJ52_06845 [UON49395.1]
CBM69 (1): IUJ52_04610 [UON49003.1]